# Alanine, aspartate and glutamate metabolism - Aquila chrysaetos chrysaetos (golden eagle)
KEGG pathway achc00250
Organism: Aquila chrysaetos chrysaetos (golden eagle) (Eukaryotes > Animals > Birds > Accipitriformes)
Projected from a reference pathway through KEGG orthologs, so not all of it need apply to this organism.
Class: Metabolism > Amino acid metabolism

[GABA (gamma-Aminobutyrate) shunt (module M00027, complete in this genome)]
Step 1: L-Glutamate => 4-Aminobutanoate. L-Glutamate <=> 4-Aminobutanoate + CO2 (R00261, EC 4.1.1.15). Catalysed by glutamate decarboxylase: GAD2 (115339551), GAD1 (115342487).
Step 2: 4-Aminobutanoate <=> Succinate semialdehyde. 4-Aminobutanoate + 2-Oxoglutarate <=> Succinate semialdehyde + L-Glutamate (R01648, EC 2.6.1.19). Catalysed by 4-aminobutyrate aminotransferase / (S)-3-amino-2-methylpropionate transaminase: ABAT (115336005).
Step 3: Succinate semialdehyde => Succinate. Succinate semialdehyde + NAD+ + H2O <=> Succinate + NADH + H+ (R00713, EC 1.2.1.24). Catalysed by succinate-semialdehyde dehydrogenase: ALDH5A1 (115353060).

[Further reactions]
L-Glutamate <=> Ammonia + 2-Oxoglutarate. L-Glutamate + NAD+ + H2O <=> 2-Oxoglutarate + Ammonia + NADH + H+ (R00243, EC 1.4.1.3). Catalysed by glutamate dehydrogenase (NAD(P)+): 115334241, GLUD1 (115348452).
L-Glutamate <=> Ammonia + 2-Oxoglutarate. L-Glutamate + NADP+ + H2O <=> 2-Oxoglutarate + Ammonia + NADPH + H+ (R00248, EC 1.4.1.3). Catalysed by glutamate dehydrogenase (NAD(P)+): 115334241, GLUD1.
L-Glutamate => L-Glutamine. ATP + L-Glutamate + Ammonia <=> ADP + Orthophosphate + L-Glutamine (R00253, EC 6.3.1.2). Catalysed by glutamine synthetase: 115335342, GLUL (115348754).
L-Glutamine => Ammonia + L-Glutamate. L-Glutamine + H2O <=> L-Glutamate + Ammonia (R00256, EC 3.5.1.2, 6.3.5.5). Catalysed by glutaminase: GLS (115342512); carbamoyl-phosphate synthase / aspartate carbamoyltransferase / dihydroorotase: CAD (115350975).
Ammonia => Carbamoyl phosphate. 2 ATP + Ammonia + CO2 + H2O <=> 2 ADP + Orthophosphate + Carbamoyl phosphate (R00149, EC 6.3.4.16). Catalysed by carbamoyl-phosphate synthase (ammonia): CPS1 (115343371).
L-Glutamine => Carbamoyl phosphate. 2 ATP + L-Glutamine + HCO3- + H2O <=> 2 ADP + Orthophosphate + L-Glutamate + Carbamoyl phosphate (R00575, EC 6.3.5.5). Catalysed by carbamoyl-phosphate synthase / aspartate carbamoyltransferase / dihydroorotase: CAD.
2-Oxoglutaramate => 2-Oxoglutarate. 2-Oxoglutaramate + H2O <=> 2-Oxoglutarate + Ammonia (R00269, EC 3.5.1.3). Catalysed by omega-amidase: NIT2 (115343730).
L-Glutamine => D-Glucosamine 6-phosphate. L-Glutamine + D-Fructose 6-phosphate <=> L-Glutamate + D-Glucosamine 6-phosphate (R00768, EC 2.6.1.16). Catalysed by glutamine---fructose-6-phosphate transaminase (isomerizing): GFPT2 (115334338), GFPT1 (115350438).
L-Glutamine => 5-Phosphoribosylamine. 5-Phosphoribosylamine + Diphosphate + L-Glutamate <=> L-Glutamine + 5-Phospho-alpha-D-ribose 1-diphosphate + H2O (R01072, EC 2.4.2.14). Catalysed by amidophosphoribosyltransferase: PPAT (115348443).
(S)-1-Pyrroline-5-carboxylate <=> L-Glutamate. (S)-1-Pyrroline-5-carboxylate + NAD+ + 2 H2O <=> L-Glutamate + NADH + H+ (R00707, EC 1.2.1.88). Catalysed by 1-pyrroline-5-carboxylate dehydrogenase: ALDH4A1 (115343210).
(S)-1-Pyrroline-5-carboxylate <=> L-Glutamate. (S)-1-Pyrroline-5-carboxylate + NADP+ + 2 H2O <=> L-Glutamate + NADPH + H+ (R00708, EC 1.2.1.88). Catalysed by 1-pyrroline-5-carboxylate dehydrogenase: ALDH4A1.
Citrate => beta-Citryl-L-glutamate. ATP + Citrate + L-Glutamate <=> ADP + Orthophosphate + beta-Citryl-L-glutamate (R10677, EC 6.3.1.17). Catalysed by beta-citrylglutamate/N-acetylaspartylglutamate synthase: RIMKLB (115352600).
L-Alanine <=> Pyruvate. L-Alanine + 2-Oxoglutarate <=> Pyruvate + L-Glutamate (R00258, EC 2.6.1.2). Catalysed by alanine transaminase: GPT2 (115346657).
L-Alanine => Pyruvate. L-Alanine + Glyoxylate <=> Pyruvate + Glycine (R00369, EC 2.6.1.44). Catalysed by alanine-glyoxylate transaminase / (R)-3-amino-2-methylpropionate-pyruvate transaminase: AGXT2 (115336940); alanine-glyoxylate transaminase / serine-glyoxylate transaminase / serine-pyruvate transaminase: AGXT (115347729).
2-Oxosuccinamate => Oxaloacetate. 2-Oxosuccinamate + H2O <=> Oxaloacetate + Ammonia (R00348, EC 3.5.1.3). Catalysed by omega-amidase: NIT2.
L-Aspartate <=> Oxaloacetate. L-Aspartate + 2-Oxoglutarate <=> Oxaloacetate + L-Glutamate (R00355, EC 2.6.1.1). Catalysed by aspartate aminotransferase, cytoplasmic: GOT1 (115347998); aspartate aminotransferase, mitochondrial: GOT2 (115345722).
L-Aspartate => Oxaloacetate. L-Aspartate + H2O + Oxygen <=> Oxaloacetate + Ammonia + Hydrogen peroxide (R00357, EC 1.4.3.2). Catalysed by L-amino-acid oxidase: IL4I1 (115337903).
D-Aspartate => Oxaloacetate. D-Aspartate + H2O + Oxygen <=> Oxaloacetate + Ammonia + Hydrogen peroxide (R00359, EC 1.4.3.1). Catalysed by D-aspartate oxidase: DDO (115338158).
L-Asparagine => L-Aspartate. L-Asparagine + H2O <=> L-Aspartate + Ammonia (R00485, EC 3.5.1.1). Catalysed by L-asparaginase / beta-aspartyl-peptidase: ASRGL1 (115334972).
L-Aspartate => N-Acetyl-L-aspartate. Acetyl-CoA + L-Aspartate <=> CoA + N-Acetyl-L-aspartate (R00487, EC 2.3.1.17). Catalysed by aspartate N-acetyltransferase: ASPNAT (115343627).
N-Acetyl-L-aspartate => L-Aspartate. N-Acetyl-L-aspartate + H2O <=> Acetate + L-Aspartate (R00488, EC 3.5.1.15). Catalysed by aspartoacylase: ASPA (115346875).
L-Aspartate <=> L-Asparagine. ATP + L-Aspartate + L-Glutamine + H2O <=> AMP + Diphosphate + L-Asparagine + L-Glutamate (R00578, EC 6.3.5.4). Catalysed by asparagine synthase (glutamine-hydrolysing): ASNS (115339615).
L-Aspartate => N6-(1,2-Dicarboxyethyl)-AMP. GTP + IMP + L-Aspartate <=> GDP + Orthophosphate + N6-(1,2-Dicarboxyethyl)-AMP (R01135, EC 6.3.4.4). Catalysed by adenylosuccinate synthase: ADSS1 (115335351), ADSS2 (115350165).
N6-(1,2-Dicarboxyethyl)-AMP => Fumarate. N6-(1,2-Dicarboxyethyl)-AMP <=> Fumarate + AMP (R01083, EC 4.3.2.2). Catalysed by adenylosuccinate lyase: ADSL (115352490).
L-Aspartate => N-Carbamoyl-L-aspartate. Carbamoyl phosphate + L-Aspartate <=> Orthophosphate + N-Carbamoyl-L-aspartate (R01397, EC 2.1.3.2). Catalysed by carbamoyl-phosphate synthase / aspartate carbamoyltransferase / dihydroorotase: CAD.
L-Aspartate => N-(L-Arginino)succinate. ATP + L-Citrulline + L-Aspartate <=> AMP + Diphosphate + N-(L-Arginino)succinate (R01954, EC 6.3.4.5). Catalysed by argininosuccinate synthase: ASS1 (115335365).
N-(L-Arginino)succinate => Fumarate. N-(L-Arginino)succinate <=> Fumarate + L-Arginine (R01086, EC 4.3.2.1). Catalysed by argininosuccinate lyase: 115347137, 115347138, 115347139.
N-Acetyl-L-aspartate => N-Acetylaspartylglutamate. ATP + N-Acetyl-L-aspartate + L-Glutamate <=> ADP + Orthophosphate + N-Acetylaspartylglutamate (R10678, EC 6.3.2.41). Catalysed by beta-citrylglutamate/N-acetylaspartylglutamate synthase: RIMKLB.
N-Acetylaspartylglutamate => N-Acetyl-L-aspartate. N-Acetylaspartylglutamate + H2O <=> N-Acetyl-L-aspartate + L-Glutamate (R10687, EC 3.4.17.21). Catalysed by glutamate carboxypeptidase II (folate hydrolase 1): 115353314.
N-Acetylaspartylglutamylglutamate => N-Acetylaspartylglutamate. N-Acetylaspartylglutamylglutamate + H2O <=> N-Acetylaspartylglutamate + L-Glutamate (R10688, EC 3.4.17.21). Catalysed by glutamate carboxypeptidase II (folate hydrolase 1): 115353314.

[Compounds on the reference map, across all species]
Ammonia; Pyruvate; L-Glutamate; 2-Oxoglutarate; Oxaloacetate; L-Alanine; Succinate; L-Aspartate; L-Glutamine; Fumarate; L-Asparagine; Citrate; Carbamoyl phosphate; Succinate semialdehyde; 4-Aminobutanoate; D-Glucosamine 6-phosphate; D-Aspartate; N-Carbamoyl-L-aspartate; 2-Oxoglutaramate; N-Acetyl-L-aspartate; 2-Oxosuccinamate; 5-Phosphoribosylamine; N-(L-Arginino)succinate; N6-(1,2-Dicarboxyethyl)-AMP; (S)-1-Pyrroline-5-carboxylate; N-Acetylaspartylglutamate; beta-Citryl-L-glutamate; N-Acetylaspartylglutamylglutamate

[Modules complete in this genome]
GABA (gamma-Aminobutyrate) shunt (M00027)

[Related pathways]
Glycolysis / Gluconeogenesis; Citrate cycle (TCA cycle); Arginine biosynthesis; Purine metabolism; Pyrimidine metabolism; Glycine, serine and threonine metabolism; Arginine and proline metabolism; Histidine metabolism; beta-Alanine metabolism; D-Amino acid metabolism; Glutathione metabolism; Amino sugar and nucleotide sugar metabolism; Pyruvate metabolism; Glyoxylate and dicarboxylate metabolism; Butanoate metabolism; Nicotinate and nicotinamide metabolism; Pantothenate and CoA biosynthesis; Porphyrin metabolism; Nitrogen metabolism
